Lipoprotein biosynthesis (signal peptide cleavage) in Paracoccus lichenicola

Class: Protein modification. Proteins placed by automatic annotation (unreviewed entries).

Other members. Genes: lspA (GIY56_07435, A0A6L6HPY4), lspA (GIY56_17390, A0A6L6HS84), lspA (GIY56_18000, A0A6L6HV63), lspA (GIY56_17810, A0A6L6HXT3)
